NEFH
Organism: Homo sapiens
Modification: phosphorylation
Evidence: text mining, prediction, high-throughput screens or automatic expansion of pathway diagrams; not curated as such by hand; the effect may be indirect
Protein name: Neurofilament heavy polypeptide

Proteins and sites reported downstream:
1. CTNNB1: Thr41 [REACH; PMID 20140245]; Ser45 [REACH; PMID 20140245]